Xylene degradation - Microbacterium rhizosphaerae
KEGG pathway mrg00622
Organism: Microbacterium rhizosphaerae (Prokaryotes > Bacteria > Actinomycetota > Microbacterium)
Projected from a reference pathway through KEGG orthologs, so not all of it need apply to this organism.
Class: Metabolism > Xenobiotics biodegradation and metabolism

Reactions
- p-Tolualdehyde => Toluate. p-Tolualdehyde + NADP+ + H2O <=> Toluate + NADPH + H+ (R05289, EC 1.2.1.28). Catalysed by benzaldehyde dehydrogenase (NAD): SM116_17195.
- 2-Methylbenzaldehyde => o-Toluate. 2-Methylbenzaldehyde + NADP+ + H2O <=> o-Toluate + NADPH + H+ (R05663, EC 1.2.1.28). Catalysed by benzaldehyde dehydrogenase (NAD): SM116_17195.
- 3-Methylbenzaldehyde => m-Methylbenzoate. 3-Methylbenzaldehyde + NADP+ + H2O <=> m-Methylbenzoate + NADPH + H+ (R05664, EC 1.2.1.28). Catalysed by benzaldehyde dehydrogenase (NAD): SM116_17195.
- 4-Methylcatechol => 2-Hydroxy-5-methyl-cis,cis-muconic semialdehyde. 4-Methylcatechol + Oxygen <=> 2-Hydroxy-5-methyl-cis,cis-muconic semialdehyde (R05295, EC 1.13.11.2). Catalysed by catechol 2,3-dioxygenase: SM116_17660; catechol 2,3-dioxygenase: SM116_00900.
- 2,3-Dihydroxytoluene => 2-Hydroxy-6-keto-2,4-heptadienoate. 2,3-Dihydroxytoluene + Oxygen <=> 2-Hydroxy-6-keto-2,4-heptadienoate (R04089, EC 1.13.11.2). Catalysed by catechol 2,3-dioxygenase: SM116_17660; catechol 2,3-dioxygenase: SM116_00900.
